A KEGG organism pathway
Organism: Streptococcus macedonicus (Prokaryotes > Bacteria > Bacilli > Streptococcus)
The steps and any description are KEGG's general ones. This genome's genes are matched to them by orthology.

Reaction sequence 1:
Step 1: D-Fructose 6-phosphate => D-Glucosamine 6-phosphate. L-Glutamine + D-Fructose 6-phosphate <=> L-Glutamate + D-Glucosamine 6-phosphate (R00768, EC 2.6.1.16). Catalysed by glutamine---fructose-6-phosphate transaminase (isomerizing): glmS (SMA_0904).
Step 2: D-Glucosamine 6-phosphate <=> alpha-D-Glucosamine 1-phosphate. alpha-D-Glucosamine 1-phosphate <=> D-Glucosamine 6-phosphate (R02060, EC 5.4.2.10). Catalysed by phosphoglucosamine mutase: glmM (SMA_1454).
Step 3: alpha-D-Glucosamine 1-phosphate => N-Acetyl-alpha-D-glucosamine 1-phosphate. Acetyl-CoA + alpha-D-Glucosamine 1-phosphate <=> CoA + N-Acetyl-alpha-D-glucosamine 1-phosphate (R05332, EC 2.3.1.157). Catalysed by bifunctional UDP-N-acetylglucosamine pyrophosphorylase / glucosamine-1-phosphate N-acetyltransferase: glmU (SMA_1631).
Step 4: N-Acetyl-alpha-D-glucosamine 1-phosphate => UDP-N-acetyl-alpha-D-glucosamine. UTP + N-Acetyl-alpha-D-glucosamine 1-phosphate <=> Diphosphate + UDP-N-acetyl-alpha-D-glucosamine (R00416, EC 2.7.7.23). Catalysed by bifunctional UDP-N-acetylglucosamine pyrophosphorylase / glucosamine-1-phosphate N-acetyltransferase: glmU.
Step 5: UDP-N-acetyl-alpha-D-glucosamine => UDP-N-acetyl-3-(1-carboxyvinyl)-D-glucosamine. Phosphoenolpyruvate + UDP-N-acetyl-alpha-D-glucosamine <=> UDP-N-acetyl-3-(1-carboxyvinyl)-D-glucosamine + Orthophosphate (R00660, EC 2.5.1.7). Catalysed by UDP-N-acetylglucosamine 1-carboxyvinyltransferase: murA2 (SMA_0710), murA2 (SMA_0731).
Step 6: UDP-N-acetyl-3-(1-carboxyvinyl)-D-glucosamine => UDP-N-acetylmuramate. UDP-N-acetylmuramate + NAD+ <=> UDP-N-acetyl-3-(1-carboxyvinyl)-D-glucosamine + NADH + H+ (R03191, EC 1.3.1.98). Catalysed by UDP-N-acetylmuramate dehydrogenase: murB (SMA_1132). Alternatively: UDP-N-acetylmuramate + NADP+ <=> UDP-N-acetyl-3-(1-carboxyvinyl)-D-glucosamine + NADPH + H+ (R03192, EC 1.3.1.98). Catalysed by UDP-N-acetylmuramate dehydrogenase: murB.

Reaction sequence 2:
Step 1: alpha-D-Glucose => alpha-D-Glucose 6-phosphate. ATP + alpha-D-Glucose <=> ADP + alpha-D-Glucose 6-phosphate (R01786, EC 2.7.1.2). Catalysed by glucokinase: glcK (SMA_0546), glcK (SMA_1164).
Step 2: alpha-D-Glucose 6-phosphate <=> D-Glucose 1-phosphate. D-Glucose 1-phosphate <=> alpha-D-Glucose 6-phosphate (R00959, EC 5.4.2.2). Catalysed by phosphoglucomutase: pgcA (SMA_1040).
Step 3: D-Glucose 1-phosphate <=> UDP-glucose. UTP + D-Glucose 1-phosphate <=> Diphosphate + UDP-glucose (R00289, EC 2.7.7.9). Catalysed by UTP--glucose-1-phosphate uridylyltransferase: cap4C (SMA_2054).

Reaction sequence 3:
Step 1: alpha-D-Galactose => alpha-D-Galactose 1-phosphate. ATP + alpha-D-Galactose <=> ADP + alpha-D-Galactose 1-phosphate (R01092, EC 2.7.1.6). Catalysed by galactokinase: galK (SMA_0223).
Step 2: alpha-D-Galactose 1-phosphate <=> UDP-alpha-D-galactose. UDP-glucose + alpha-D-Galactose 1-phosphate <=> D-Glucose 1-phosphate + UDP-alpha-D-galactose (R00955, EC 2.7.7.12). Catalysed by UDPglucose--hexose-1-phosphate uridylyltransferase: galT (SMA_0224).

Reaction sequence 4:
Step 1: UDP-glucose <=> UDP-alpha-D-galactose (R00291, EC 5.1.3.2). Catalysed by UDP-glucose 4-epimerase: galE (SMA_0225).
Step 2: UDP-alpha-D-galactose <=> UDP-alpha-D-galactofuranose (R00505, EC 5.4.99.9). Catalysed by UDP-galactopyranose mutase: glf (SMA_0861).

Further reactions:
- D-Fructose 6-phosphate <=> D-Mannose 6-phosphate. D-Mannose 6-phosphate <=> D-Fructose 6-phosphate (R00772, EC 5.3.1.8). Catalysed by mannose-6-phosphate isomerase: pmi (SMA_0182).
- D-Glucosamine 6-phosphate => D-Fructose 6-phosphate. D-Glucosamine 6-phosphate + H2O <=> D-Fructose 6-phosphate + Ammonia (R00765, EC 3.5.99.6). Catalysed by glucosamine-6-phosphate deaminase: nagB (SMA_0627).
- N-Acetyl-D-glucosamine 6-phosphate => D-Glucosamine 6-phosphate. N-Acetyl-D-glucosamine 6-phosphate + H2O <=> D-Glucosamine 6-phosphate + Acetate (R02059, EC 3.5.1.25). Catalysed by N-acetylglucosamine-6-phosphate deacetylase: SMA_0415.
- alpha-D-Glucose 6-phosphate <=> beta-D-Fructose 6-phosphate (R02740, EC 5.3.1.9). Catalysed by glucose-6-phosphate isomerase: pgi (SMA_2064).
- alpha-D-Glucose 6-phosphate <=> D-Fructose 6-phosphate (R13199, EC 5.3.1.9). Catalysed by glucose-6-phosphate isomerase: pgi.
- D-Glucose 1-phosphate => dTDP-glucose. dTTP + D-Glucose 1-phosphate <=> Diphosphate + dTDP-glucose (R02328, EC 2.7.7.24). Catalysed by glucose-1-phosphate thymidylyltransferase: rmlA (SMA_0762).
- UDP-L-arabinose <=> UDP-L-arabinofuranose (R09009, EC 5.4.99.9). Catalysed by UDP-galactopyranose mutase: glf.
- D-Mannose => D-Mannose 6-phosphate. Protein N(pi)-phospho-L-histidine + D-Mannose <=> Protein histidine + D-Mannose 6-phosphate (R02630, EC 2.7.1.191). Catalysed by mannose PTS system EIIAB component: manX (SMA_0378); mannose PTS system EIIC component: manY (SMA_0377); mannose PTS system EIID component: manZ (SMA_0376).
- D-Fructose => D-Fructose 6-phosphate. ATP + D-Fructose <=> ADP + D-Fructose 6-phosphate (R00760, EC 2.7.1.4). Catalysed by fructokinase: scrK (SMA_1803).
- N-Acetyl-D-galactosamine => N-Acetyl-D-galactosamine 6-phosphate. N-Acetyl-D-galactosamine + Protein N(pi)-phospho-L-histidine <=> N-Acetyl-D-galactosamine 6-phosphate + Protein histidine (R08366, EC 2.7.1.-). Catalysed by N-acetylgalactosamine PTS system EIIA component: SMA_0126.
- D-Galactosamine => D-Galactosamine 6-phosphate. D-Galactosamine + Protein N(pi)-phospho-L-histidine <=> D-Galactosamine 6-phosphate + Protein histidine (R08367, EC 2.7.1.-). Catalysed by N-acetylgalactosamine PTS system EIIA component: SMA_0126.

This pathway is Amino sugar and nucleotide sugar metabolism - Streptococcus macedonicus.
KEGG pathway smn00520
Class: Metabolism > Glycan biosynthesis and metabolism

Modules complete in this genome:
- UDP-Glc biosynthesis, Glc => UDP-Glc (M00549)
- UDP-Gal biosynthesis, Gal => UDP-Gal (M00554)
- UDP-GlcNAc biosynthesis, prokaryotes, Fru-6P => UDP-GlcNAc (M00909)
- UDP-MurNAc biosynthesis, Fru-6P => UDP-MurNAc (M00995)
- UDP-Galf biosynthesis, UDP-Glc => UDP-Galf (M01004)
